L-alanine degradation via transaminase pathway in Auxenochlorella protothecoides

Class: Amino-acid degradation. Proteins placed by automatic annotation (unreviewed entries).

Sub-pathway: pyruvate from L-alanine
Step 1 of 1: glycine transaminase (EC 2.6.1.4); alanine--glyoxylate transaminase (EC 2.6.1.44). Genes: F751_3918 (A0A087SHN4)
  glycine + 2-oxoglutarate = glyoxylate + L-glutamate [RHEA:14089]
  glyoxylate + L-alanine = glycine + pyruvate [RHEA:24248]
